Galactose metabolism in Paenibacillus tianmuensis CGMCC 1 8946
Subsystem of EMBL GEMs Paenibacillus tianmuensis CGMCC 1 8946, a genome-scale metabolic model of Paenibacillus tianmuensis CGMCC 1 8946. It holds 3 reactions and 2 genes.
The model file names no subsystems; reactions are grouped by the subsystem or pathway that their identifiers have in BiGG, VMH, KEGG or MetaCyc, so a group may be only a fragment of its pathway.

- Alpha-D-Galactose 1-phosphate + H+ + UTP ⇌ Diphosphate + UDPgalactose in the cytosol. Galactose 1 phosphate uridylyltransferase (EC 2.7.7.64), encoded by WP_090673147.1.
- H2O + Tryptophanyl-beta-D-glucuronide → D-Glucuronate + H+ + L-Tryptophan in the cytosol. Beta-glucuronidase (tryptophanyl), encoded by WP_090677081.1.
- L-Tryptophan + UDP-D-glucuronate ⇌ UDP + Tryptophanyl-beta-D-glucuronide in the cytosol. Glucuronosyltransferase (tryptophanyl), no gene assigned.